One subsystem of KBase model GCF_000346595.1, a genome-scale metabolic model of Candidatus Liberibacter asiaticus str. gxpsy: 3 reactions and 2 genes.
The model file names no subsystems; reactions are grouped by the subsystem or pathway that their identifiers have in BiGG, VMH, KEGG or MetaCyc, so a group may be only a fragment of its pathway.

reaction | equation | compartment | EC | gene rule | PMID
Biotin synthase | S-Adenosyl-L-methionine + S + Dethiobiotin -> L-Methionine + H+ + BIOT + 5'-Deoxyadenosine | cytosol | 2.8.1.6 | WSI_RS01755 | -
thiazole phosphate synthesis | ATP + L-Tyrosine + L-Cysteine + 1-deoxy-D-xylulose5-phosphate -> H2O + CO2 + PPi + AMP + L-Alanine + 2 H+ + 4-Methyl-5--2-phosphoethyl-thiazole + 4-Hydroxy-benzylalcohol | cytosol | - | WSI_RS04810 | -
S-adenosylmethione:2-demethylmenaquinone methyltransferase | S-Adenosyl-L-methionine + 2-Demethylmenaquinone 8 -> S-Adenosyl-homocysteine + H+ + Menaquinone 8 | cytosol | - | - | -

Genes: WSI_RS01755, WSI_RS04810

Subsystem: Cofactor and Prosthetic Group Biosynthesis